MapMan bin: RNA processing > messenger ribonucleoparticle (mRNP) export > TREX/THO mRNP trafficking complex > helicase (UAP56)
Species: Populus trichocarpa
Database: MapMan bin assignment (PLAZA 5.0)
Identifier: 16.10.1.3
Parent bin: RNA processing > messenger ribonucleoparticle (mRNP) export > TREX/THO mRNP trafficking complex

Genes assigned to this bin (2):
- LOC7462984 (DEAD-box ATP-dependent RNA helicase 15)
- LOC7468631 (DEAD-box ATP-dependent RNA helicase 15)
